Tyrosine metabolism - Neptunomonas concharum
KEGG pathway ncu00350
Organism: Neptunomonas concharum (Prokaryotes > Bacteria > other Gammaproteobacteria > Neptunomonas)
Genes are placed on KEGG's reference pathway by orthology. The organism may not use every step.
Class: Metabolism > Amino acid metabolism

## Reactions
* L-Tyrosine <=> 3-(4-Hydroxyphenyl)pyruvate. L-Tyrosine + 2-Oxoglutarate <=> 3-(4-Hydroxyphenyl)pyruvate + L-Glutamate (R00734, EC 2.6.1.1, 2.6.1.9). Catalysed by aspartate aminotransferase: F0U83_11195; aspartate aminotransferase: F0U83_10995; histidinol-phosphate aminotransferase: F0U83_07060.
* 3-(4-Hydroxyphenyl)pyruvate => Homogentisate. 3-(4-Hydroxyphenyl)pyruvate + Oxygen <=> Homogentisate + CO2 (R02521, EC 1.13.11.27). Catalysed by 4-hydroxyphenylpyruvate dioxygenase: hppD (F0U83_10645).
* 4-Fumarylacetoacetate => Acetoacetate + Fumarate. Acetoacetate + Fumarate <=> 4-Fumarylacetoacetate + H2O (R01364, EC 3.7.1.2). Catalysed by fumarylacetoacetase: fahA (F0U83_08275).
* 3,4-Dihydroxyphenylacetaldehyde => 3,4-Dihydroxyphenylacetate. 3,4-Dihydroxyphenylacetaldehyde + NAD+ + H2O <=> 3,4-Dihydroxyphenylacetate + NADH + H+ (R03300, EC 1.2.1.39). Catalysed by phenylacetaldehyde dehydrogenase: F0U83_05965.
* 4-Hydroxyphenylacetaldehyde <=> 4-Hydroxyphenylacetate. 4-Hydroxyphenylacetaldehyde + NAD+ + H2O <=> 4-Hydroxyphenylacetate + NADH + H+ (R02695, EC 1.2.1.39). Catalysed by phenylacetaldehyde dehydrogenase: F0U83_05965.
* Succinate semialdehyde => Succinate. Succinate semialdehyde + NAD+ + H2O <=> Succinate + NADH + H+ (R00713, EC 1.2.1.16). Catalysed by succinate-semialdehyde dehydrogenase / glutarate-semialdehyde dehydrogenase: F0U83_07230.
* Succinate semialdehyde => Succinate. Succinate semialdehyde + NADP+ + H2O <=> Succinate + NADPH + H+ (R00714, EC 1.2.1.16, 1.2.1.79). Catalysed by succinate-semialdehyde dehydrogenase / glutarate-semialdehyde dehydrogenase: F0U83_07230.
* 3,4-Dihydroxyphenylethyleneglycol <=> 3,4-Dihydroxymandelaldehyde. 3,4-Dihydroxyphenylethyleneglycol + NAD+ <=> 3,4-Dihydroxymandelaldehyde + NADH + H+ (R04880, EC 1.1.1.1). Catalysed by S-(hydroxymethyl)glutathione dehydrogenase / alcohol dehydrogenase: F0U83_14335.
